A KEGG organism pathway
Organism: Aeromicrobium wangtongii (Prokaryotes > Bacteria > Actinomycetota > Aeromicrobium)
Genes are placed on KEGG's reference pathway by orthology. The organism may not use every step.

Reaction sequence 1 (genes listed for only part of it)
1. GTP => 2,5-Diamino-6-(5-phospho-D-ribosylamino)pyrimidin-4(3H)-one. GTP + 4 H2O <=> Formate + 2,5-Diamino-6-(5-phospho-D-ribosylamino)pyrimidin-4(3H)-one + 2 Orthophosphate (R00425, EC 3.5.4.25). Catalysed by 3,4-dihydroxy 2-butanone 4-phosphate synthase / GTP cyclohydrolase II: NQV15_09980.
2. 2,5-Diamino-6-(5-phospho-D-ribosylamino)pyrimidin-4(3H)-one => 5-Amino-6-(5'-phosphoribosylamino)uracil. 2,5-Diamino-6-(5-phospho-D-ribosylamino)pyrimidin-4(3H)-one + H2O <=> 5-Amino-6-(5'-phosphoribosylamino)uracil + Ammonia (R03459, EC 3.5.4.26). Catalysed by diaminohydroxyphosphoribosylaminopyrimidine deaminase / 5-amino-6-(5-phosphoribosylamino)uracil reductase: NQV15_06555, ribD (NQV15_09990).
3. 5-Amino-6-(5'-phosphoribosylamino)uracil => 5-Amino-6-(5'-phospho-D-ribitylamino)uracil. 5-Amino-6-(5'-phospho-D-ribitylamino)uracil + NADP+ <=> 5-Amino-6-(5'-phosphoribosylamino)uracil + NADPH + H+ (R03458, EC 1.1.1.193). Catalysed by diaminohydroxyphosphoribosylaminopyrimidine deaminase / 5-amino-6-(5-phosphoribosylamino)uracil reductase: NQV15_06555, ribD.
4. 5-Amino-6-(5'-phospho-D-ribitylamino)uracil => 5-Amino-6-(1-D-ribitylamino)uracil. Reaction R07280. No gene is listed for this step.
5. New starting compound: D-Ribulose 5-phosphate => L-3,4-Dihydroxybutan-2-one 4-phosphate. D-Ribulose 5-phosphate <=> L-3,4-Dihydroxybutan-2-one 4-phosphate + Formate (R07281, EC 4.1.99.12). Catalysed by 3,4-dihydroxy 2-butanone 4-phosphate synthase / GTP cyclohydrolase II: NQV15_09980.
6. 5-Amino-6-(1-D-ribitylamino)uracil + L-3,4-Dihydroxybutan-2-one 4-phosphate => 6,7-Dimethyl-8-(D-ribityl)lumazine. 5-Amino-6-(1-D-ribitylamino)uracil + L-3,4-Dihydroxybutan-2-one 4-phosphate <=> 6,7-Dimethyl-8-(D-ribityl)lumazine + 2 H2O + Orthophosphate (R04457, EC 2.5.1.78). Catalysed by 6,7-dimethyl-8-ribityllumazine synthase: ribH (NQV15_09975).
7. 6,7-Dimethyl-8-(D-ribityl)lumazine => Riboflavin. 2 6,7-Dimethyl-8-(D-ribityl)lumazine <=> Riboflavin + 5-Amino-6-(1-D-ribitylamino)uracil (R00066, EC 2.5.1.9). Catalysed by riboflavin synthase: NQV15_09985.
8. Riboflavin => FMN. ATP + Riboflavin <=> ADP + FMN (R00549, EC 2.7.1.26). Catalysed by riboflavin kinase / FMN adenylyltransferase: NQV15_11420.
9. FMN => FAD. ATP + FMN <=> Diphosphate + FAD (R00161, EC 2.7.7.2). Catalysed by riboflavin kinase / FMN adenylyltransferase: NQV15_11420.

Further reactions
FMN => Reduced FMN. Reduced FMN + NADP+ <=> FMN + NADPH + H+ (R05706, EC 1.5.1.38). Catalysed by FMN reductase: NQV15_00880.

Name of this pathway: Riboflavin metabolism - Aeromicrobium wangtongii
KEGG pathway awn00740
Class: Metabolism > Metabolism of cofactors and vitamins
